Cellular respiration > oxidative phosphorylation > cytochrome c oxidase complex > accessory assembly components > component COX19
Triticum aestivum, MapMan bin assignment (PLAZA 5.0)

Identifier: 2.4.5.2.7
Parent bin: Cellular respiration > oxidative phosphorylation > cytochrome c oxidase complex > accessory assembly components

Genes assigned to this bin (6):
LOC123183038, LOC123067691, LOC123098509, LOC123120863, LOC123106920, LOC123116025
